Proteasome - Mycolicibacter minnesotensis
KEGG pathway mmin03050
Organism: Mycolicibacter minnesotensis (Prokaryotes > Bacteria > Actinomycetota > Mycolicibacter)
Projected from a reference pathway through KEGG orthologs, so not all of it need apply to this organism.
Class: Genetic Information Processing > Folding, sorting and degradation

The proteasome is a protein-destroying apparatus involved in many essential cellular functions, such as regulation of cell cycle, cell differentiation, signal transduction pathways, antigen processing for appropriate immune responses, stress signaling, inflammatory responses, and apoptosis. It is capable of degrading a variety of cellular proteins in a rapid and timely fashion and most substrate proteins are modified by ubiquitin before their degradation by the proteasome. The proteasome is a large protein complex consisting of a proteolytic core called the 20S particle and ancillary factors that regulate its activity in various ways. The most common form is the 26S proteasome containing one 20S core particle and two 19S regulatory particles that enable the proteasome to degrade ubiquitinated proteins by an ATP-dependent mechanism. Another form is the immunoproteasome containing two 11S regulatory particles, PA28 alpha and PA28 beta, which are induced by interferon gamma under the conditions of intensified immune response. Other regulatory particles include PA28 gamma and PA200. Although PA28 gamma also belongs to a family of activators of the 20S proteasome, it is localized within the nucleus and forms a homoheptamer. PA28 gamma has been implicated in the regulation of cell cycle progression and apoptosis. PA200 has been identified as a large nuclear protein that stimulates proteasomal hydrolysis of peptides.

## Genes
mpa (MMIN_34120): proteasome-associated ATPase [K13527]
prcA (MMIN_34170): proteasome subunit alpha [K03432; EC 3.4.25.1]
prcB (MMIN_34160): proteasome subunit beta [K03433; EC 3.4.25.1]
